Organism: Oceanospirillum linum. Proteins placed by automatic annotation (unreviewed entries).

Sub-pathway: L-cysteine from L-serine
Step 1 of 2: serine O-acetyltransferase (EC 2.3.1.30). Genes: BTA35_0214660 (A0A1T1H917)
  L-serine + acetyl-CoA = O-acetyl-L-serine + CoA [RHEA:24560]
Step 2 of 2: cysteine synthase (EC 2.5.1.47). Genes: BTA35_0213780 (A0A1T1H927), BTA35_0202345 (A0A1T1HGH8)
  O-acetyl-L-serine + hydrogen sulfide = L-cysteine + acetate [RHEA:14829]

Pathway: L-cysteine biosynthesis (amino-acid biosynthesis) in Oceanospirillum linum.
